MapMan bin: Coenzyme metabolism > iron-sulfur cluster assembly machinery > mitochondrial ISC system > transfer phase > assembly factor (INDL)
Species: Brachypodium distachyon
Database: MapMan bin assignment (PLAZA 5.0)
Identifier: 7.11.2.2.3
Parent bin: Coenzyme metabolism > iron-sulfur cluster assembly machinery > mitochondrial ISC system > transfer phase

Genes assigned to this bin (1):
- LOC100833439 (iron-sulfur protein NUBPL)
